One subsystem of 2699836.3 (emmamglass/ProbioticsAndWomensHealth), a genome-scale metabolic model of Staphylococcus roterodami: 6 reactions and 6 genes.
The model file names no subsystems; reactions are grouped by the subsystem or pathway that their identifiers have in BiGG, VMH, KEGG or MetaCyc, so a group may be only a fragment of its pathway.
Gene identifiers with a prefix, such as suj:SAA6159_02324, appear to be sequence matches in KEGG and can belong to other species.

- Pimelate + ATP + CoA -> Pimeloyl-CoA + PPi + AMP + H+ in the cytosol. 6-Carboxyhyxanoate:CoA ligase (AMP-forming) (EC 6.2.1.14), encoded by suj:SAA6159_02324.
- L-Alanine + Pimeloyl-CoA + H+ <-> 8-Amino-7-oxononanoate + CoA + CO2 in the cytosol. 6-Carboxyhexanoyl-Coa:L-Alanine C-Carboxyhexanoyltransferase (Decarboxylating) (EC 2.3.1.47), encoded by suj:SAA6159_02325.
- S-Adenosyl-L-methionine + 8-Amino-7-oxononanoate <-> S-Adenosyl-4-methylthio-2-oxobutanoate + 7-8-Diaminononanoate in the cytosol. 7,8-diaminonanoate transaminase (EC 2.6.1.62), encoded by suj:SAA6159_02327.
- 7-8-Diaminononanoate + ATP + CO2 -> Dethiobiotin + ADP + Phosphate + 3 H+ in the cytosol. 7,8-Diaminononanoate:carbon-dioxide cyclo-ligase (EC 6.3.3.3), encoded by sgl:SG1466 or suj:SAA6159_02328.
- BIOT + ATP -> Biotinyl-5-AMP + PPi in the cytosol. Biotin:CoA ligase (AMP-forming) (EC 6.2.1.11, 6.3.4.10, 6.3.4.11), encoded by suh:SAMSHR1132_12960.
- Apo-[carboxylase] + Biotinyl-5-AMP <-> AMP + 2 H+ + Holo-[carboxylase] in the cytosol. Biotinyl-5'-AMP:apo-[carboxylase] ligase (AMP-forming) (EC 6.3.4.10, 6.3.4.11, 6.3.4.15), encoded by suh:SAMSHR1132_12960.

Genes: suj:SAA6159_02325, sgl:SG1466, suj:SAA6159_02328, suj:SAA6159_02324, suh:SAMSHR1132_12960, suj:SAA6159_02327

Subsystem: Biotin metabolism